Organism: Homo sapiens

Predicted complexes listed under this subunit:
- CHP2, [this subunit] [hu.MAP3]
- CHP2, [this subunit], GLT1D1 [hu.MAP3]
- [this subunit], AAMP, AEN, ACE2 [hu.MAP2]
- CHP2, CYP1A2, [this subunit], GLT1D1 [hu.MAP3]
- ALOX12B, ARG1, HAL, [this subunit], ECM1 [hu.MAP3]
- [this subunit], AAMP, AEN, INPP5K, ACE2, SEMA4B [hu.MAP2]

Subunit: ASAH1